Organism: Desulfobacter postgatei 2ac9. Proteins placed by automatic annotation (unreviewed entries).

Other members. Genes: DespoDRAFT_01980 (I5B320)

Pathway: methylamine degradation (one-carbon metabolism) in Desulfobacter postgatei 2ac9.
